Organism: Dongibacter bovis. Proteins placed by automatic annotation (unreviewed entries).

Sub-pathway: cob(II)yrinate a,c-diamide from sirohydrochlorin (anaerobic route)
Step 6 of 10: cobalt-precorrin-5B (C(1))-methyltransferase (EC 2.1.1.195). Genes: cbiD (HF878_01325, A0A848B1N2)
  Co-precorrin-5B + S-adenosyl-L-methionine = Co-precorrin-6A + S-adenosyl-L-homocysteine [RHEA:26285]
Step 10 of 10: cobyrinate a,c-diamide synthase (glutamine-hydrolyzing) (EC 6.3.5.11). Genes: cbiA (HF878_01365, A0A848B9W8)
  cob(II)yrinate + 2 L-glutamine + 2 ATP + 2 H2O = cob(II)yrinate a,c diamide + 2 L-glutamate + 2 ADP + 2 phosphate + 2 H(+) [RHEA:26289]

Sub-pathway: adenosylcobalamin from cob(II)yrinate a,c-diamide
Step 2 of 7: corrinoid adenosyltransferase (EC 2.5.1.17). Genes: HF878_02730 (A0A848BBH2)
  2 cob(II)yrinate a,c diamide + reduced [electron-transfer flavoprotein] + 2 ATP = 2 adenosylcob(III)yrinate a,c-diamide + 2 triphosphate + oxidized [electron-transfer flavoprotein] + 3 H(+) [RHEA:11528]
  2 cob(II)alamin + reduced [electron-transfer flavoprotein] + 2 ATP = 2 adenosylcob(III)alamin + 2 triphosphate + oxidized [electron-transfer flavoprotein] + 3 H(+) [RHEA:28671]
Step 5 of 7: adenosylcobinamide-phosphate guanylyltransferase (EC 2.7.7.62); adenosylcobinamide kinase (EC 2.7.1.156). Genes: cobU (HF878_01370, A0A848B4Q7)
  adenosylcob(III)inamide phosphate + GTP + H(+) = adenosylcob(III)inamide-GDP + diphosphate [RHEA:22712]
  adenosylcob(III)inamide + ATP = adenosylcob(III)inamide phosphate + ADP + H(+) [RHEA:15769]
  adenosylcob(III)inamide + GTP = adenosylcob(III)inamide phosphate + GDP + H(+) [RHEA:15765]
Step 7 of 7: adenosylcobinamide-GDP ribazoletransferase (EC 2.7.8.26). Genes: cobS (HF878_01385, A0A848BAR0)
  alpha-ribazole 5'-phosphate + adenosylcob(III)inamide-GDP = adenosylcob(III)alamin 5'-phosphate + GMP + H(+) [RHEA:23560]
  alpha-ribazole + adenosylcob(III)inamide-GDP = adenosylcob(III)alamin + GMP + H(+) [RHEA:16049]

Not placed at a step:
Member: threonine-phosphate decarboxylase (EC 4.1.1.81). Genes: HF878_01395 (A0A848B2M9)
  O-phospho-L-threonine + H(+) = (R)-1-aminopropan-2-yl phosphate + CO2 [RHEA:11492]
Other members. Genes: cobQ (HF878_01375, A0A848B1P3), cbiE (HF878_01330, A0A848B1Q6), cobD (HF878_01380, A0A848B1R4), HF878_01360 (A0A848B3S4), cobM (HF878_01340, A0A848B6J8), cobJ (HF878_01350, A0A848B7U9), cobI (HF878_01505, A0A848B7X5), cobK (HF878_01355, A0A848B852), cbiT (HF878_01335, A0A848BAP4)

Pathway: adenosylcobalamin biosynthesis (cofactor biosynthesis) in Dongibacter bovis.
